Organism: Punica granatum
Source: MapMan bin assignment (PLAZA 5.0)

Genes assigned to this bin (1):
- PGR044G1855

MapMan bin: Redox homeostasis > glutathione-based redox regulation > glutathione S-transferase activities > class TCHQD glutathione S-transferase
Identifier: 10.3.3.6
Parent bin: Redox homeostasis > glutathione-based redox regulation > glutathione S-transferase activities
